Isopentenyl diphosphate biosynthesis via DXP pathway in Martelella mediterranea

Class: Isoprenoid biosynthesis. Proteins placed by automatic annotation (unreviewed entries).

Sub-pathway: isopentenyl diphosphate from 1-deoxy-D-xylulose 5-phosphate
Step 1 of 6: 1-deoxy-D-xylulose-5-phosphate reductoisomerase (EC 1.1.1.267). Genes: dxr (EDC90_1005105, A0A4V2V4R9)
  2-C-methyl-D-erythritol 4-phosphate + NADP(+) = 1-deoxy-D-xylulose 5-phosphate + NADPH + H(+) [RHEA:13717]
Step 3 of 6: 4-(cytidine 5'-diphospho)-2-C-methyl-D-erythritol kinase (EC 2.7.1.148). Genes: ispE (EDC90_10117, A0A4R3NTF5)
  4-CDP-2-C-methyl-D-erythritol + ATP = 4-CDP-2-C-methyl-D-erythritol 2-phosphate + ADP + H(+) [RHEA:18437]
Step 4 of 6: 2-C-methyl-D-erythritol 2,4-cyclodiphosphate synthase (EC 4.6.1.12); 2-C-methyl-D-erythritol 4-phosphate cytidylyltransferase (EC 2.7.7.60). Genes: ispDF (EDC90_101333, A0A4R3NT03)
  4-CDP-2-C-methyl-D-erythritol 2-phosphate = 2-C-methyl-D-erythritol 2,4-cyclic diphosphate + CMP [RHEA:23864]
  2-C-methyl-D-erythritol 4-phosphate + CTP + H(+) = 4-CDP-2-C-methyl-D-erythritol + diphosphate [RHEA:13429]
Step 5 of 6: (E)-4-hydroxy-3-methylbut-2-enyl-diphosphate synthase (flavodoxin) (EC 1.17.7.3). Genes: ispG (EDC90_1002249, A0A4R3NW84)
  (2E)-4-hydroxy-3-methylbut-2-enyl diphosphate + oxidized [flavodoxin] + H2O + 2 H(+) = 2-C-methyl-D-erythritol 2,4-cyclic diphosphate + reduced [flavodoxin] [RHEA:43604]
Step 6 of 6: 4-hydroxy-3-methylbut-2-enyl diphosphate reductase (EC 1.17.7.4). Genes: ispH (EDC90_101951, A0A4R3NP46)
  isopentenyl diphosphate + 2 oxidized [2Fe-2S]-[ferredoxin] + H2O = (2E)-4-hydroxy-3-methylbut-2-enyl diphosphate + 2 reduced [2Fe-2S]-[ferredoxin] + 2 H(+) [RHEA:24488]
  dimethylallyl diphosphate + 2 oxidized [2Fe-2S]-[ferredoxin] + H2O = (2E)-4-hydroxy-3-methylbut-2-enyl diphosphate + 2 reduced [2Fe-2S]-[ferredoxin] + 2 H(+) [RHEA:24825]
